Biotin biosynthesis in Cannabis sativa

Class: Cofactor biosynthesis. Proteins placed by automatic annotation (unreviewed entries).

Other members. Genes: evm.TU.07.880 (A0A803Q6U9)
